Protoporphyrin-IX biosynthesis in Streptomyces qaidamensis

Class: Porphyrin-containing compound metabolism. Proteins placed by automatic annotation (unreviewed entries).

Sub-pathway: 5-aminolevulinate from L-glutamyl-tRNA(Glu)
Step 1 of 2: glutamyl-tRNA reductase (EC 1.2.1.70). Genes: hemA (A4E84_23075, A0A143C3U6)
  (S)-4-amino-5-oxopentanoate + tRNA(Glu) + NADP(+) = L-glutamyl-tRNA(Glu) + NADPH + H(+) [RHEA:12344]
Step 2 of 2: glutamate-1-semialdehyde 2,1-aminomutase (EC 5.4.3.8). Genes: hemL (A4E84_23280, A0A143C4V6)
  (S)-4-amino-5-oxopentanoate = 5-aminolevulinate [RHEA:14265]

Sub-pathway: coproporphyrinogen-III from 5-aminolevulinate
Step 1 of 4: porphobilinogen synthase (EC 4.2.1.24). Genes: A4E84_23095 (A0A143C3S6)
  2 5-aminolevulinate = porphobilinogen + 2 H2O + H(+) [RHEA:24064]
Step 4 of 4: uroporphyrinogen decarboxylase (EC 4.1.1.37). Genes: hemE (A4E84_30925, A0A143C7W0)
  uroporphyrinogen III + 4 H(+) = coproporphyrinogen III + 4 CO2 [RHEA:19865]
